Organism: Pasteurella felis. Proteins placed by automatic annotation (unreviewed entries).

Member: 3-deoxy-8-phosphooctulonate synthase (EC 2.5.1.55). Genes: kdsA (B0188_08885, A0A1T0AWG5)
  D-arabinose 5-phosphate + phosphoenolpyruvate + H2O = 3-deoxy-alpha-D-manno-2-octulosonate-8-phosphate + phosphate [RHEA:14053]
Member: Kdo2-lipid IVA acyltransferase (EC 2.3.1.241). Genes: lpxL (B0188_07430, A0A1T0AYC8)
  an alpha-Kdo-(2->4)-alpha-Kdo-(2->6)-lipid IVA + a fatty acyl-[ACP] = an alpha-Kdo-(2->4)-alpha-Kdo-(2->6)-(acyl)-lipid IVA + holo-[ACP] [RHEA:69396]
Member: acyl-Kdo2-lipid IVA acyltransferase (EC 2.3.1.243). Genes: lpxM (B0188_10395, A0A1T0AVW3)
  an alpha-Kdo-(2->4)-alpha-Kdo-(2->6)-(acyl)-lipid IVA + a fatty acyl-[ACP] = an alpha-Kdo-(2->4)-alpha-Kdo-(2->6)-lipid A + holo-[ACP] [RHEA:69400]

Pathway: lipopolysaccharide biosynthesis (bacterial outer membrane biogenesis) in Pasteurella felis.
